Serine biosynthesis in Taylorella asinigenitalis MCE3

Genome GCF_000226625.1 (Betaproteobacteria); 4 of 4 orthologous groups present.

- SerA, Phosphoglycerate dehydrogenase (COG0111; EC 1.1.1.95): TASI_RS07615 (WP_014112183.1, 409 aa)
  (2R)-3-phosphoglycerate + NAD(+) = 3-phosphooxypyruvate + NADH + H(+)
- SerC, Phosphoserine aminotransferase (COG1932; EC 2.6.1.52): TASI_RS02955 (WP_014111276.1, 376 aa)
  (1) O-phospho-L-serine + 2-oxoglutarate = 3-phosphooxypyruvate + L-glutamate. (2) 4-(phosphooxy)-L-threonine + 2-oxoglutarate = (R)-3-hydroxy-2-oxo-4-phosphooxybutanoate + L-glutamate
- SerB, Phosphoserine phosphatase (COG0560; EC 3.1.3.3): TASI_RS02420 (WP_014111170.1, 254 aa)
  (1) O-phospho-L-serine + H2O = L-serine + phosphate. (2) O-phospho-D-serine + H2O = D-serine + phosphate
- GlyA, Glycine/serine hydroxymethyltransferase (COG0112; EC 2.1.2.1): TASI_RS06670 (WP_014112001.1, 414 aa)
  (6R)-5,10-methylene-5,6,7,8-tetrahydrofolate + glycine + H2O = (6S)-5,6,7,8-tetrahydrofolate + L-serine
